Organism: Musca domestica. Proteins placed by automatic annotation (unreviewed entries).

Sub-pathway: CDP-diacylglycerol from sn-glycerol 3-phosphate
Step 3 of 3: phosphatidate cytidylyltransferase (EC 2.7.7.41). Genes: T1P9V2
  a 1,2-diacyl-sn-glycero-3-phosphate + CTP + H(+) = a CDP-1,2-diacyl-sn-glycerol + diphosphate [RHEA:16229]

Pathway: CDP-diacylglycerol biosynthesis (phospholipid metabolism) in Musca domestica.
